Organism: Aquilegia oxysepala
Source: MapMan bin assignment (PLAZA 5.0)

Genes assigned to this bin (1):
- Aqoxy2G03313

MapMan bin: Protein translocation > chloroplast > inner envelope Sec2 post-import insertion system > component SecY2
Identifier: 23.1.4.2
Parent bin: Protein translocation > chloroplast > inner envelope Sec2 post-import insertion system
